Pyrimidine degradation in Pleomorphomonas SM30

Genome GCA_003966995.1 (Alphaproteobacteria); 6 of 7 orthologous groups present.

- SsuD, Pyrimidine monooxygenase RutA (COG2141; EC 1.14.99.46): OHA_1_00243 (BBE70679.1, 437 aa), OHA_1_00245 (BBE70681.1, 357 aa), OHA_1_00248 (BBE70684.1, 435 aa), OHA_1_00249 (BBE70685.1, 435 aa), OHA_1_00411 (BBE70843.1, 364 aa), OHA_1_00675 (BBE71105.1, 356 aa), OHA_1_01466 (BBE71881.1, 340 aa), OHA_1_02623 (BBE73018.1, 369 aa), OHA_1_03868 (BBE74238.1, 474 aa), OHA_1_03877 (BBE74247.1, 390 aa), OHA_1_03892 (BBE74262.1, 335 aa)
  (1) uracil + FMNH2 + NADH + O2 = (Z)-3-ureidoacrylate + FMN + NAD(+) + H2O + H(+). (2) thymine + FMNH2 + NADH + O2 = (Z)-2-methylureidoacrylate + FMN + NAD(+) + H2O + H(+)
- PncA, Ureidoacrylate amidohydrolase (COG1335; EC 3.5.1.110): OHA_1_00430 (BBE70862.1, 231 aa), OHA_1_01044 (BBE71469.1, 187 aa), OHA_1_01511 (BBE71926.1, 204 aa), OHA_1_01560 (BBE71974.1, 184 aa), OHA_1_04153 (BBE74522.1, 208 aa), OHA_1_04334 (BBE74700.1, 239 aa), OHA_1_04337 (BBE74703.1, 223 aa), OHA_2_00100 (BBE74898.1, 200 aa)
  (1) (Z)-3-ureidoacrylate + H2O + H(+) = (Z)-3-aminoacrylate + NH4(+) + CO2. (2) (Z)-2-methylureidoacrylate + H2O + H(+) = (Z)-2-methylaminoacrylate + NH4(+) + CO2
- RidA, Enamine deaminase RidA (COG0251; EC 3.5.99.10): OHA_1_00474 (BBE70906.1, 143 aa), OHA_1_00920 (BBE71347.1, 115 aa), OHA_1_01136 (BBE71560.1, 154 aa), OHA_1_02638 (BBE73033.1, 127 aa), OHA_1_02814 (BBE73205.1, 129 aa), OHA_1_04295 (BBE74660.1, 112 aa)
  (1) 2-iminobutanoate + H2O = 2-oxobutanoate + NH4(+). (2) 2-iminopropanoate + H2O = pyruvate + NH4(+)
- NfnB, Malonic semialdehyde reductase (COG0778; EC 1.1.1.298): OHA_1_02260 (BBE72662.1, 190 aa), OHA_1_02489 (BBE72890.1, 204 aa)
  3-hydroxypropanoate + NADP(+) = 3-oxopropanoate + NADPH + H(+)
- YdfG, 3-hydroxy acid dehydrogenase (COG4221; 1.1.1.298;EC 1.1.1.381): OHA_1_03631 (BBE74005.1, 242 aa)
  3-hydroxypropanoate + NADP(+) = 3-oxopropanoate + NADPH + H(+); L-allo-threonine + NADP(+) = aminoacetone + CO2 + NADPH
- RutF, NADH-flavin reductase (COG1853; EC 1.5.1.42): OHA_1_00031 (BBE70469.1, 186 aa), OHA_1_00244 (BBE70680.1, 169 aa), OHA_1_00247 (BBE70683.1, 186 aa), OHA_1_00475 (BBE70907.1, 182 aa), OHA_1_02261 (BBE72663.1, 199 aa), OHA_1_02837 (BBE73228.1, 226 aa), OHA_1_03168 (BBE73555.1, 186 aa), OHA_1_03876 (BBE74246.1, 171 aa), OHA_1_04020 (BBE74389.1, 182 aa), OHA_1_04273 (BBE74638.1, 181 aa)
  FMNH2 + NAD(+) = FMN + NADH + 2 H(+)
Not found in this genome: UraA (COG2233)
